# Sulfur relay system - Blastomonas sp. RAC04
KEGG pathway blas04122
Organism: Blastomonas sp. RAC04 (Prokaryotes > Bacteria > Alphaproteobacteria > Blastomonas)
Projected from a reference pathway through KEGG orthologs, so not all of it need apply to this organism.
Class: Genetic Information Processing > Folding, sorting and degradation

Interactions and regulation (reference wiring, genes placed by orthology)
Key: -> activation, -| inhibition, => induced expression, =| repressed expression, --- binding, -+- dissociation, ..> indirect effect, -/- lost interaction, ... state change.
BSY18_947 [iscS]/BSY18_948 [iscS] -> BSY18_445 [TST]
BSY18_1261 [moaD] --- BSY18_3270 [moeB]
BSY18_1261 [moaD] -> BSY18_1260 [MOCS2B]
BSY18_947 [iscS]/BSY18_948 [iscS] -> BSY18_3270 [moeB]

Genes
BSY18_947: beta-eliminating lyase family protein [K04487; EC 2.8.1.7]
BSY18_948: aminotransferase class-V family protein [K04487; EC 2.8.1.7]
BSY18_445: rhodanese-like domain protein [K01011; EC 2.8.1.1, 2.8.1.2]
trmU (BSY18_380): tRNA (5-methylaminomethyl-2-thiouridylate)-methyltransferase [K00566; EC 2.8.1.13]
BSY18_1260: moaE family protein [K03635; EC 2.8.1.12]
moaA (BSY18_1262): molybdenum cofactor biosynthesis protein A [K03639; EC 4.1.99.22]
BSY18_1261: thiS family protein [K03636]
BSY18_3270: thiF family protein [K21029; EC 2.7.7.80]
moaC (BSY18_603): molybdenum cofactor biosynthesis protein C [K03637; EC 4.6.1.17]
moaB (BSY18_969): molybdenum cofactor biosynthesis protein B [K03638; EC 2.7.7.75]
